One subsystem of 2763670.3 (emmamglass/ProbioticsAndWomensHealth), a genome-scale metabolic model of Coprococcus hominis (ex Arizal et al. 2022): 14 reactions and 16 genes.
The model file names no subsystems; reactions are grouped by the subsystem or pathway that their identifiers have in BiGG, VMH, KEGG or MetaCyc, so a group may be only a fragment of its pathway.
The model names genes by KEGG entries, such as coo:CCU_16000. These are probably homologs, not this organism's own genes.

- Glycerophosphoethanolamine + H2O → Glycerol-3-phosphate + Aminoethanol + H+ in the cytosol. Glycerophosphodiester phosphodiesterase (Glycerophosphoethanolamine) (EC 3.1.4.2, 3.1.4.46), encoded by coo:CCU_16000 or cpy:Cphy_3339.
- NAD + Glycerol-3-phosphate ⇌ NADH + H+ + Glycerone-phosphate in the cytosol. 1.1.1.8-RXN (EC 1.1.1.94), encoded by acac:EYQ97_10500.
- DL-Glyceryl 1-phosphate + NAD ⇌ NADH + H+ + Glycerone-phosphate in the cytosol. Sn-Glycerol-1-Phosphate:Nad 2-Oxidoreductase (EC 1.1.1.261), encoded by rix:RO1_26120.
- NADP + DL-Glyceryl 1-phosphate ⇌ NADPH + H+ + Glycerone-phosphate in the cytosol. Sn-Glycerol-1-Phosphate:Nadp 2-Oxidoreductase (EC 1.1.1.261), encoded by rix:RO1_26120.
- NADP + Glycerol-3-phosphate ⇌ NADPH + H+ + Glycerone-phosphate in the cytosol. Glycerol-3-Phosphate Dehydrogenase (Nad(P)+)-(Nadp) (EC 1.1.1.94), encoded by acac:EYQ97_10500.
- Glycerol-3-phosphate + CDP-diacylglycerol ⇌ Phosphatidylglycerophosphate + CMP + H+ in the cytosol. CDPdiacylglycerol:sn-glycerol-3-phosphate 3-phosphatidyltransferase (EC 2.7.8.5), encoded by rix:RO1_13960.
- Glycerophosphocholine + H2O → Choline + H+ + Glycerol-3-phosphate in the cytosol. Sn-Glycero-3-Phosphocholine Glycerophosphohydrolase (EC 3.1.4.2, 3.1.4.46), encoded by coo:CCU_16000 or cpy:Cphy_3339.
- 2 Phosphatidylglycerol ⇌ Glycerol + Cardiolipin in the cytosol. cardiolipin synthase (EC 2.7.8.-), encoded by rix:RO1_33790 or bpro:PMF13cell1_04233 or anr:Ana3638_18280 or rho:RHOM_13755 or asl:Aeqsu_0779 or xph:XppCFBP6546_13635 or plh:VT85_17625.
- CDP-diacylglycerol + Phosphatidylglycerol ⇌ Cardiolipin + CMP + H+ in the cytosol. Cdp-Diacylglycerol:Phosphatidylglycerol 3-Phosphatidyltransferase (EC 2.7.8.-), encoded by ere:EUBREC_3482.
- ps_BS + H+ ⇌ CO2 + Phosphatidylethanolamine in the cytosol. Phsophatidyl-L-serine carboxy-lyase (EC 4.1.1.65), encoded by lbl:LBL_1850.
- Phosphatidylethanolamine + S-Adenosyl-L-methionine ⇌ Phosphatidyl-N-methylethanolamine + S-Adenosyl-homocysteine + H+ in the cytosol. S-Adenosyl-L-methionine:phosphatidylethanolamine N-methyltransferase (EC 2.1.1.17), encoded by esr:ES1_11680.
- Phosphatidyl-N-dimethylethanolamine + S-Adenosyl-L-methionine ⇌ Lecithin + S-Adenosyl-homocysteine + H+ in the cytosol. S-Adenosyl-L-Methionine:Phosphatidyl-N-Dimethylethanolamine N-Methyltransferase (EC 2.1.1.71), encoded by esr:ES1_11680.
- S-Adenosyl-L-methionine + Phosphatidyl-N-methylethanolamine ⇌ S-Adenosyl-homocysteine + H+ + Phosphatidyl-N-dimethylethanolamine in the cytosol. Phosphatidyl-N-Methylethanolamine N-Methyltransferase (EC 2.1.1.71), encoded by esr:ES1_11680.
- CTP + 1,2-diacyl-sn-glycerol 3-phosphate ⇌ PPi + CDP-diacylglycerol in the cytosol. CTP:phosphatidate cytidyltransferase (EC 2.7.7.41), encoded by coo:CCU_24750.

Subsystem: Glycerophospholipid metabolism